One subsystem of EMBL GEMs Bacillus anthracis str Sterne, a genome-scale metabolic model of Bacillus anthracis str Sterne: 3 reactions and 9 genes.
The model file names no subsystems; reactions are grouped by the subsystem or pathway that their identifiers have in BiGG, VMH, KEGG or MetaCyc, so a group may be only a fragment of its pathway.

1. Acyl-CoA dehydrogenase (butanoyl-CoA), EC 1.3.99.2
   Crotonoyl-CoA + H+ + Nicotinamide adenine dinucleotide - reduced → Butanoyl-CoA + Nicotinamide adenine dinucleotide  (cytosol)
   Genes: YP_028630.1 or YP_029147.1 or YP_031117.1 or YP_031429.1 or YP_031430.1

2. Acyl-CoA dehydrogenase (hexanoyl-CoA), EC 1.3.1.44
   H+ + Trans-Hex-2-enoyl-CoA + Nicotinamide adenine dinucleotide - reduced → Hexanoyl-CoA (n-C6:0CoA) + Nicotinamide adenine dinucleotide  (cytosol)
   Genes: YP_031429.1 or YP_031430.1

3. Fatty acid  CoA ligase  tetradecanoate
   ATP + Coenzyme A + Tetradecanoate (n-C14:0) → AMP + Diphosphate + Tetradecanoyl-CoA (n-C14:0CoA)  (cytosol)
   Genes: YP_027108.1 or YP_027292.1 or YP_029675.2 or YP_030669.1

Genes: YP_028630.1, YP_029147.1, YP_031117.1, YP_031429.1, YP_031430.1, YP_027108.1, YP_027292.1, YP_029675.2, YP_030669.1

Subsystem: Fatty Acid Degradation